oxalate degradation VI

Organism: Zea mays CML247
Source: MaizeGDB_E2P2_CML247 E2P2 pathway table (computationally predicted pathway/genome database)

Identifier: PWY-7985
Pathway class: Oxalate Degradation
Evidence in the reference record: computational

Summary (from the reference record of this pathway):
Oxalate is the most oxidized two-carbon compound. It is made in high concentrations by some plants and fungi and can reach high micromolar concentrations in soil. Oxalate is toxic to mammals but is metabolized by many bacteria and plants by various pathways. In high concentrations, it causes death in humans and animals because of its corrosive effects, while smaller amounts can cause various pathological disorders, including hyperoxaluria, calcium oxalate stones, pyridoxine deficiency, and even renal failure. In oxalate-accumulating plants, calcium oxalate crystal accumulation occurs in specialized idioblast cells. The crystals are thought to deter herbivore feeding [PMID 16514014] and may also serve a role in regulating free calcium levels [PMID 15862089]. EC 6.2.1.8, oxalate—CoA ligase, the key enzyme in this pathway, was originally reported from extracts of seeds from peas [PMID 13705596, 16655888] and eventually also from lupin, pumpkin and wheat germ [PMID 4288975]. The AAE3 gene that encodes the enzyme in Arabidopsis thaliana was discovered many years later. Assays with several carboxylic and fatty acids yielded very low activity, indicating that the enzyme is highly specific for oxalate. Two mutant strains were shown to have three-fold higher levels of oxalate compared with the wild type and to have reduced and delayed germination, indicating that the enzyme is required in Arabidopsis for oxalate degradation [PMID 22447686]. Studies of the orthologous enzyme from yeast suggested that the enzyme catalyzes the first step in an oxalate degradation pathway. Since no other oxalate degrading enzymes such as EC 4.1.1.2, oxalate decarboxylase, or EC 1.2.3.4, oxalate oxidase, have been found in yeast, the AAE3-dependent pathway of oxalate degradation may be the sole pathway of degrading oxalate to CO2 in yeast [PMID 24291261].

Reactions in order:
1. coenzyme A + oxalate + ATP => oxalyl-CoA + diphosphate + AMP (EC 6.2.1.8; OXALATE--COA-LIGASE-RXN)
   enzyme: oxalate--CoA ligase, encoded by Zm00023ab047550, Zm00023ab415460, Zm00023ab442050
2. H+ + oxalyl-CoA => CO2 + formyl-CoA (EC 4.1.1.8; OXALYL-COA-DECARBOXYLASE-RXN)
   enzyme: oxalyl-CoA decarboxylase, encoded by Zm00023ab002350, Zm00023ab346940
3. H2O + formyl-CoA => H+ + formate + coenzyme A (EC 3.1.2.10; FORMYL-COA-HYDROLASE-RXN)
   no enzyme is linked to this step in the database
4. formate + NAD+ => CO2 + NADH (EC 1.17.1.9; 1.2.1.2-RXN)
   enzyme: formate dehydrogenase, encoded by Zm00023ab044330, Zm00023ab173380, Zm00023ab376540, Zm00023ab393110, Zm00023ab396430, Zm00023ab418560

Genes (11): Zm00023ab047550, Zm00023ab415460, Zm00023ab442050, Zm00023ab002350, Zm00023ab346940, Zm00023ab044330, Zm00023ab173380, Zm00023ab376540, Zm00023ab393110, Zm00023ab396430, Zm00023ab418560
